MapMan bin: Protein biosynthesis > translation initiation > Pre-Initiation Complex (PIC) module > eIF2 Met-tRNA binding factor activity > activating factor (eIF5)  of eIF2-GTP hydrolysis
Species: Cucumis sativus
Database: MapMan bin assignment (MapMan store resource 536)
Identifier: 17.3.1.2.2
Parent bin: Protein biosynthesis > translation initiation > Pre-Initiation Complex (PIC) module > eIF2 Met-tRNA binding factor activity

Genes assigned to this bin (1):
- csav3_1g023010
